Amino Acid Metabolism in Enterococcus columbae DSM 7374 ATCC 51263
Subsystem of EMBL GEMs Enterococcus columbae DSM 7374 ATCC 51263, a genome-scale metabolic model of Enterococcus columbae DSM 7374 ATCC 51263. It holds 4 reactions and 4 genes.
The model file names no subsystems; reactions are grouped by the subsystem or pathway that their identifiers have in BiGG, VMH, KEGG or MetaCyc, so a group may be only a fragment of its pathway.

reaction | equation | compartment | EC | gene rule | PMID
Carboxyspermidine dehydrogenase | L-Aspartate 4-semialdehyde + H+ + NADPH + Putrescine → H2O + NADP+ + Carboxyspermidine | cytosol | 1.5.1.43 | WP_016183706.1 | -
Carboxynorspermidine decarboxylase | H+ + Carboxyspermidine → CO2 + Spermidine | cytosol | 4.1.1.96 | WP_016183705.1 | -
Pyridoxal-5-phosphate synthase | Glyceraldehyde 3-phosphate + L-Glutamine + Alpha-D-Ribose 5-phosphate → L-Glutamate + H+ + 3 H2O + Phosphate + Pyridoxal 5'-phosphate | cytosol | - | - | -
Ornithine transacetylase | N2-Acetyl-L-ornithine + L-Glutamate ⇌ N-Acetyl-L-glutamate + Ornithine | cytosol | 2.3.1.35 | WP_016182628.1 or WP_016183238.1 | -